Pathway: Arginine biosynthesis - Nitrosomonas eutropha
KEGG pathway net00220
Organism: Nitrosomonas eutropha (Prokaryotes > Bacteria > Betaproteobacteria > Nitrosomonas)
Derived from the reference map by orthology, which does not show that the pathway is active here.
Class: Metabolism > Amino acid metabolism

## Ornithine biosynthesis, glutamate => ornithine (module M00028, complete in this genome)
(1) L-Glutamate => N-Acetyl-L-glutamate. Acetyl-CoA + L-Glutamate <=> CoA + N-Acetyl-L-glutamate (R00259, EC 2.3.1.1). Catalysed by glutamate N-acetyltransferase / amino-acid N-acetyltransferase: Neut_0655; amino-acid N-acetyltransferase: Neut_1048.
(2) N-Acetyl-L-glutamate => N-Acetyl-L-glutamate 5-phosphate. ATP + N-Acetyl-L-glutamate <=> ADP + N-Acetyl-L-glutamate 5-phosphate (R02649, EC 2.7.2.8). Catalysed by acetylglutamate kinase: Neut_2384.
(3) N-Acetyl-L-glutamate 5-phosphate => N-Acetyl-L-glutamate 5-semialdehyde. N-Acetyl-L-glutamate 5-semialdehyde + Orthophosphate + NADP+ <=> N-Acetyl-L-glutamate 5-phosphate + NADPH + H+ (R03443, EC 1.2.1.38). Catalysed by N-acetyl-gamma-glutamyl-phosphate reductase: Neut_0764.
(4) N-Acetyl-L-glutamate 5-semialdehyde => N-Acetylornithine. N-Acetylornithine + 2-Oxoglutarate <=> N-Acetyl-L-glutamate 5-semialdehyde + L-Glutamate (R02283, EC 2.6.1.11). Catalysed by acetylornithine/N-succinyldiaminopimelate aminotransferase: Neut_2067.
(5) N-Acetylornithine <=> L-Ornithine. N-Acetylornithine + L-Glutamate <=> L-Ornithine + N-Acetyl-L-glutamate (R02282, EC 2.3.1.35). Catalysed by glutamate N-acetyltransferase / amino-acid N-acetyltransferase: Neut_0655.

## Arginine biosynthesis, ornithine => arginine (module M00844, complete in this genome)
(1) Carbamoyl phosphate + L-Ornithine => L-Citrulline. Carbamoyl phosphate + L-Ornithine <=> Orthophosphate + L-Citrulline (R01398, EC 2.1.3.3). Catalysed by ornithine carbamoyltransferase: Neut_2066.
(2) L-Citrulline + L-Aspartate => N-(L-Arginino)succinate. ATP + L-Citrulline + L-Aspartate <=> AMP + Diphosphate + N-(L-Arginino)succinate (R01954, EC 6.3.4.5). Catalysed by argininosuccinate synthase: Neut_2065.
(3) N-(L-Arginino)succinate => L-Arginine + Fumarate. N-(L-Arginino)succinate <=> Fumarate + L-Arginine (R01086, EC 4.3.2.1). Catalysed by argininosuccinate lyase: Neut_1269.

## Ornithine-ammonia cycle (module M00978, partly present)
(1) Ammonia => L-Glutamine. ATP + L-Glutamate + Ammonia <=> ADP + Orthophosphate + L-Glutamine (R00253, EC 6.3.1.2). Catalysed by glutamine synthetase: Neut_1231.
(2) L-Glutamine => Carbamoyl phosphate. 2 ATP + L-Glutamine + HCO3- + H2O <=> 2 ADP + Orthophosphate + L-Glutamate + Carbamoyl phosphate (R00575, EC 6.3.5.5). Catalysed by carbamoyl-phosphate synthase large subunit: Neut_0455; carbamoyl-phosphate synthase small subunit: Neut_0454.
(3) Carbamoyl phosphate => L-Citrulline. Reaction R01398 (Neut_2066), as in step 1 of module M00844.
(4) L-Citrulline => N-(L-Arginino)succinate. Reaction R01954 (Neut_2065), as in step 2 of module M00844.
(5) N-(L-Arginino)succinate => L-Arginine. Reaction R01086 (Neut_1269), as in step 3 of module M00844.
(6) L-Arginine => CO2 + Ammonia. Reaction R13308. No gene is listed for this step.

## Further reactions
  L-Glutamate <=> Ammonia. L-Glutamate + NADP+ + H2O <=> 2-Oxoglutarate + Ammonia + NADPH + H+ (R00248, EC 1.4.1.4). Catalysed by glutamate dehydrogenase (NADP+): Neut_0501.
  L-Glutamine => Ammonia. L-Glutamine + H2O <=> L-Glutamate + Ammonia (R00256, EC 6.3.5.5). Catalysed by carbamoyl-phosphate synthase large subunit: Neut_0455; carbamoyl-phosphate synthase small subunit: Neut_0454.
  Urea <=> Urea-1-carboxylate. ATP + Urea + HCO3- <=> ADP + Orthophosphate + Urea-1-carboxylate (R00774, EC 6.3.4.6). Catalysed by urea/guanidine carboxylase: Neut_2470, Neut_2475.
  2-Oxoglutarate => L-Glutamate. L-Alanine + 2-Oxoglutarate <=> Pyruvate + L-Glutamate (R00258, EC 2.6.1.2). Catalysed by alanine-synthesizing transaminase: Neut_0866.
  2-Oxoglutarate => L-Glutamate. L-Aspartate + 2-Oxoglutarate <=> Oxaloacetate + L-Glutamate (R00355, EC 2.6.1.1). Catalysed by aspartate aminotransferase: Neut_1083.

## Modules complete in this genome
  Ornithine biosynthesis, glutamate => ornithine (M00028)
  Arginine biosynthesis, ornithine => arginine (M00844)
